Bile acid biosynthesis in Pterocles burchelli

Class: Lipid metabolism. Proteins placed by automatic annotation (unreviewed entries).

Other members. Genes: Cyp7a1 (PTEBUR_R09220, A0A7K5YHP2)
